A KEGG organism pathway
Organism: Clostridium kluyveri DSM 555 (Prokaryotes > Bacteria > Clostridia > Clostridium)
The steps and any description are KEGG's general ones. This genome's genes are matched to them by orthology.

Reactions:
  1-Acyl-sn-glycerol 3-phosphate => Phosphatidate. Phosphatidate + CoA <=> 1-Acyl-sn-glycerol 3-phosphate + Acyl-CoA (R02241, EC 2.3.1.51). Catalysed by 1-acyl-sn-glycerol-3-phosphate acyltransferase: CKL_0972, CKL_3411.
  1,2-Diacyl-sn-glycerol => Phosphatidate. ATP + 1,2-Diacyl-sn-glycerol <=> ADP + Phosphatidate (R02240, EC 2.7.1.107). Catalysed by diacylglycerol kinase (ATP): CKL_0914.
  1,2-Diacyl-sn-glycerol => 3-D-Glucosyl-1,2-diacylglycerol. UDP-glucose + 1,2-Diacyl-sn-glycerol <=> UDP + 3-D-Glucosyl-1,2-diacylglycerol (R02689, EC 2.4.1.315). Catalysed by processive 1,2-diacylglycerol beta-glucosyltransferase: CKL_2511, murG2 (CKL_3719).
  3-D-Glucosyl-1,2-diacylglycerol => Diglucosyldiacylglycerol. 3-D-Glucosyl-1,2-diacylglycerol + UDP-glucose <=> Diglucosyldiacylglycerol + UDP (R04377, EC 2.4.1.315). Catalysed by processive 1,2-diacylglycerol beta-glucosyltransferase: CKL_2511, murG2.
  Diglucosyldiacylglycerol => Glycerophosphoglycoglycerolipid. Phosphatidylglycerol + Diglucosyldiacylglycerol <=> 1,2-Diacyl-sn-glycerol + Glycerophosphoglycoglycerolipid (R05081, EC 2.7.8.20). Catalysed by lipoteichoic acid synthase: CKL_2348, CKL_2674.
  alpha-Kojibiosyldiacylglycerol => Glycerophosphoglycoglycerolipid. Phosphatidylglycerol + alpha-Kojibiosyldiacylglycerol <=> 1,2-Diacyl-sn-glycerol + Glycerophosphoglycoglycerolipid (R10849, EC 2.7.8.20). Catalysed by lipoteichoic acid synthase: CKL_2348, CKL_2674.
  Glycerone => Glycerone phosphate. Phosphoenolpyruvate + Glycerone <=> Pyruvate + Glycerone phosphate (R01012, EC 2.7.1.121). Catalysed by phosphoenolpyruvate---glycerone phosphotransferase subunit DhaL: CKL_0697; phosphoenolpyruvate---glycerone phosphotransferase subunit DhaM: CKL_0698.
  D-Glyceraldehyde <=> D-Glycerate. D-Glyceraldehyde + NAD+ + H2O <=> D-Glycerate + NADH + H+ (R01752, EC 1.2.1.3). Catalysed by aldehyde dehydrogenase (NAD+): CKL_2209.
  Acyl-[acyl-carrier protein] => Acyl phosphate. Acyl-[acyl-carrier protein] + Orthophosphate <=> Acyl phosphate + Acyl-carrier protein (R12240, EC 2.3.1.274). Catalysed by phosphate acyltransferase: CKL_1394.

This pathway is Glycerolipid metabolism - Clostridium kluyveri DSM 555.
KEGG pathway ckl00561
Class: Metabolism > Lipid metabolism
